Carbohydrate-active enzymes of one genome, by CAZy family (locus or protein name [GenBank protein]).
Glycoside Hydrolases (GH) in 10 proteins; GlycosylTransferases (GT) in 29 proteins; Carbohydrate Esterases (CE) in 1 proteins; Carbohydrate-Binding Modules (CBM) in 3 proteins

GH3
  LOH54_08990 [UFS61792.1]
GH13
  LOH54_07970 [UFS61599.1]
GH23
  LOH54_06645 [UFS61339.1]
GH23+CBM50+CBM50
  LOH54_06510 [UFS61314.1]
GH57
  LOH54_06940 [UFS61395.1]
GH73
  LOH54_06060 [UFS63695.1]
GH77
  LOH54_02625 (MalQ) [UFS63029.1]
GH102
  LOH54_07095 [UFS61426.1]
GHnc
  LOH54_07015 [UFS61410.1]
GT2
  LOH54_12280 [UFS62411.1]
  LOH54_11505 [UFS62265.1]
  LOH54_12225 [UFS62400.1]
  LOH54_12250 [UFS62405.1]
  LOH54_11200 [UFS62205.1]
  LOH54_07445 [UFS61494.1]
GT4
  LOH54_11220 [UFS62209.1]
  LOH54_02375 [UFS62980.1]
  LOH54_03280 [UFS63155.1]
GT5
  LOH54_06925 (GlgA) [UFS61392.1]
  LOH54_06930 [UFS61393.1]
GT9
  LOH54_05605 [UFS63607.1]
  LOH54_11260 (WaaF) [UFS62217.1]
  LOH54_10275 (WaaC) [UFS62034.1]
GT19
  LOH54_07140 (LpxB) [UFS61435.1]
GT26
  LOH54_11495 [UFS62263.1]
GT28
  LOH54_02165 (MurG) [UFS62940.1]
GT30
  LOH54_02590 (WaaA) [UFS63022.1]
GT35
  LOH54_06910 (GlgP) [UFS61389.1]
GT51
  LOH54_02210 [UFS62949.1]
GT56
  LOH54_11195 [UFS62204.1]
GT66
  LOH54_12220 [UFS62399.1]
GT81
  LOH54_07975 [UFS61600.1]
GT119
  LOH54_03580 [UFS63214.1]
  LOH54_02160 [UFS62939.1]
GTnc
  LOH54_08405 [UFS61683.1]
  LOH54_12240 [UFS62403.1]
  LOH54_12275 [UFS62410.1]
  LOH54_12245 [UFS62404.1]
CE11
  LOH54_09730 (LpxC) [UFS61930.1]
CBM48
  LOH54_06950 [UFS61397.1]
CBM48+GH13
  LOH54_06920 (GlgB) [UFS61391.1]

This is Thiomicrolovo sulfuroxydans HSL-3221.